Xylene degradation - Metapseudomonas otitidis
KEGG pathway poj00622
Organism: Metapseudomonas otitidis (Prokaryotes > Bacteria > other Gammaproteobacteria > Metapseudomonas)
Derived from the reference map by orthology, which does not show that the pathway is active here.
Class: Metabolism > Xenobiotics biodegradation and metabolism

Reactions:
* 2-Hydroxy-2,4-pentadienoate => 4-Hydroxy-2-oxopentanoate. 2-Hydroxy-2,4-pentadienoate + H2O <=> 4-Hydroxy-2-oxopentanoate (R02601, EC 4.2.1.80). Catalysed by 2-keto-4-pentenoate hydratase: PtoMrB4_20990.
